L-valine biosynthesis in Sulfurimonas lithotrophica

Class: Amino-acid biosynthesis. Proteins placed by automatic annotation (unreviewed entries).

Sub-pathway: L-valine from pyruvate
Step 1 of 4: acetolactate synthase (EC 2.2.1.6). Genes: FJR48_06190 (A0A5P8P0U9), ilvN (FJR48_06185, A0A5P8P172)
  2 pyruvate + H(+) = (2S)-2-acetolactate + CO2 [RHEA:25249]
Step 2 of 4: ketol-acid reductoisomerase (NADP(+)) (EC 1.1.1.86); ketol-acid reductoisomerase [NAD(P)(+)] (EC 1.1.1.383). Genes: ilvC (FJR48_02210, A0A5P8NYU4)
  (2R)-2,3-dihydroxy-3-methylbutanoate + NADP(+) = (2S)-2-acetolactate + NADPH + H(+) [RHEA:22068]
  (2R,3R)-2,3-dihydroxy-3-methylpentanoate + NADP(+) = (S)-2-ethyl-2-hydroxy-3-oxobutanoate + NADPH + H(+) [RHEA:13493]
Step 3 of 4: dihydroxy-acid dehydratase (EC 4.2.1.9). Genes: ilvD (FJR48_11415, A0A5P8P3G6)
  (2R,3R)-2,3-dihydroxy-3-methylpentanoate = (S)-3-methyl-2-oxopentanoate + H2O [RHEA:27694]
  (2R)-2,3-dihydroxy-3-methylbutanoate = 3-methyl-2-oxobutanoate + H2O [RHEA:24809]
Step 4 of 4: branched-chain-amino-acid transaminase (EC 2.6.1.42). Genes: ilvE (FJR48_10550, A0A5P8P3F1)
  L-isoleucine + 2-oxoglutarate = (S)-3-methyl-2-oxopentanoate + L-glutamate [RHEA:24801]
  L-valine + 2-oxoglutarate = 3-methyl-2-oxobutanoate + L-glutamate [RHEA:24813]
  L-leucine + 2-oxoglutarate = 4-methyl-2-oxopentanoate + L-glutamate [RHEA:18321]
